Regulon: Sevir.2G437800 targets (part 1 of 3)
Species: Setaria viridis
Database: PlantRegMap
Method: promoter scan with the factor's binding motif, no further support

Genes with the motif in their promoter (4031):
Sevir.1G000600, Sevir.1G000900, Sevir.1G002300, Sevir.1G002600, Sevir.1G002800, Sevir.1G003000, Sevir.1G003400, Sevir.1G005000, Sevir.1G005200, Sevir.1G005600, Sevir.1G006300, Sevir.1G006800, Sevir.1G006900, Sevir.1G007200, Sevir.1G007700, Sevir.1G008600, Sevir.1G009200, Sevir.1G009300, Sevir.1G010300, Sevir.1G010400, Sevir.1G011000, Sevir.1G011100, Sevir.1G011500, Sevir.1G013900, Sevir.1G014400,
Sevir.1G017300, Sevir.1G020900, Sevir.1G022200, Sevir.1G022300, Sevir.1G022800, Sevir.1G024000, Sevir.1G024200, Sevir.1G024600, Sevir.1G024800, Sevir.1G025000, Sevir.1G025700, Sevir.1G027900, Sevir.1G028000, Sevir.1G028800, Sevir.1G031300, Sevir.1G031400, Sevir.1G033800, Sevir.1G034800, Sevir.1G037200, Sevir.1G038500, Sevir.1G039400, Sevir.1G039700, Sevir.1G041100, Sevir.1G041800, Sevir.1G042700,
Sevir.1G043100, Sevir.1G045100, Sevir.1G045800, Sevir.1G047100, Sevir.1G047600, Sevir.1G048800, Sevir.1G049500, Sevir.1G050600, Sevir.1G052500, Sevir.1G052600, Sevir.1G052700, Sevir.1G052800, Sevir.1G054900, Sevir.1G055900, Sevir.1G056900, Sevir.1G057000, Sevir.1G057300, Sevir.1G057700, Sevir.1G057800, Sevir.1G058200, Sevir.1G058300, Sevir.1G058700, Sevir.1G059200, Sevir.1G060400, Sevir.1G061100,
Sevir.1G061300, Sevir.1G062200, Sevir.1G063100, Sevir.1G064500, Sevir.1G066000, Sevir.1G066600, Sevir.1G067100, Sevir.1G067900, Sevir.1G069400, Sevir.1G071100, Sevir.1G071500, Sevir.1G072900, Sevir.1G073100, Sevir.1G073700, Sevir.1G076100, Sevir.1G076700, Sevir.1G077800, Sevir.1G077900, Sevir.1G078400, Sevir.1G078900, Sevir.1G079600, Sevir.1G079700, Sevir.1G080100, Sevir.1G080300, Sevir.1G080400,
Sevir.1G083000, Sevir.1G083700, Sevir.1G083800, Sevir.1G084300, Sevir.1G084700, Sevir.1G085300, Sevir.1G087100, Sevir.1G087700, Sevir.1G087900, Sevir.1G088000, Sevir.1G089200, Sevir.1G089400, Sevir.1G089800, Sevir.1G090900, Sevir.1G091100, Sevir.1G091800, Sevir.1G092300, Sevir.1G092400, Sevir.1G092500, Sevir.1G093700, Sevir.1G094300, Sevir.1G094800, Sevir.1G095600, Sevir.1G096400, Sevir.1G098000,
Sevir.1G100500, Sevir.1G101700, Sevir.1G102800, Sevir.1G102900, Sevir.1G105000, Sevir.1G105200, Sevir.1G105500, Sevir.1G106600, Sevir.1G108200, Sevir.1G108300, Sevir.1G109000, Sevir.1G109100, Sevir.1G109300, Sevir.1G109600, Sevir.1G111900, Sevir.1G112800, Sevir.1G112900, Sevir.1G113200, Sevir.1G114500, Sevir.1G116800, Sevir.1G116900, Sevir.1G117300, Sevir.1G117800, Sevir.1G117900, Sevir.1G118800,
Sevir.1G119300, Sevir.1G120000, Sevir.1G120100, Sevir.1G120600, Sevir.1G120700, Sevir.1G121300, Sevir.1G121500, Sevir.1G123900, Sevir.1G125600, Sevir.1G126000, Sevir.1G126600, Sevir.1G127300, Sevir.1G127900, Sevir.1G131700, Sevir.1G134000, Sevir.1G135800, Sevir.1G136100, Sevir.1G136400, Sevir.1G136500, Sevir.1G137600, Sevir.1G139200, Sevir.1G140100, Sevir.1G140900, Sevir.1G141100, Sevir.1G141200,
Sevir.1G142500, Sevir.1G142600, Sevir.1G142800, Sevir.1G144300, Sevir.1G144700, Sevir.1G147300, Sevir.1G147700, Sevir.1G151900, Sevir.1G152000, Sevir.1G153600, Sevir.1G154500, Sevir.1G155100, Sevir.1G155300, Sevir.1G156000, Sevir.1G156100, Sevir.1G157000, Sevir.1G157300, Sevir.1G157600, Sevir.1G158200, Sevir.1G158900, Sevir.1G159200, Sevir.1G160000, Sevir.1G160100, Sevir.1G160500, Sevir.1G160700,
Sevir.1G161800, Sevir.1G162000, Sevir.1G166300, Sevir.1G168700, Sevir.1G169000, Sevir.1G169100, Sevir.1G170600, Sevir.1G171300, Sevir.1G171900, Sevir.1G172100, Sevir.1G172600, Sevir.1G173300, Sevir.1G173400, Sevir.1G173500, Sevir.1G173900, Sevir.1G174700, Sevir.1G176500, Sevir.1G177000, Sevir.1G181300, Sevir.1G182500, Sevir.1G184500, Sevir.1G185000, Sevir.1G185500, Sevir.1G187300, Sevir.1G187400,
Sevir.1G187500, Sevir.1G188600, Sevir.1G188900, Sevir.1G191600, Sevir.1G193400, Sevir.1G196100, Sevir.1G196700, Sevir.1G196800, Sevir.1G197100, Sevir.1G198400, Sevir.1G199100, Sevir.1G201100, Sevir.1G201600, Sevir.1G203500, Sevir.1G203900, Sevir.1G208300, Sevir.1G209600, Sevir.1G210700, Sevir.1G210800, Sevir.1G211400, Sevir.1G211500, Sevir.1G214700, Sevir.1G215100, Sevir.1G216000, Sevir.1G216300,
Sevir.1G217200, Sevir.1G219200, Sevir.1G219900, Sevir.1G220500, Sevir.1G221000, Sevir.1G221600, Sevir.1G222100, Sevir.1G223300, Sevir.1G223500, Sevir.1G224800, Sevir.1G225000, Sevir.1G225800, Sevir.1G227100, Sevir.1G229000, Sevir.1G229800, Sevir.1G230100, Sevir.1G230600, Sevir.1G231000, Sevir.1G233000, Sevir.1G234500, Sevir.1G235500, Sevir.1G236200, Sevir.1G236900, Sevir.1G240900, Sevir.1G241900,
Sevir.1G243200, Sevir.1G246700, Sevir.1G248000, Sevir.1G248700, Sevir.1G248800, Sevir.1G253600, Sevir.1G254800, Sevir.1G255400, Sevir.1G255700, Sevir.1G258300, Sevir.1G258500, Sevir.1G258700, Sevir.1G259000, Sevir.1G259500, Sevir.1G262400, Sevir.1G262500, Sevir.1G262900, Sevir.1G263000, Sevir.1G265000, Sevir.1G265600, Sevir.1G265800, Sevir.1G266100, Sevir.1G268300, Sevir.1G269700, Sevir.1G270600,
Sevir.1G272800, Sevir.1G273700, Sevir.1G276500, Sevir.1G277100, Sevir.1G277900, Sevir.1G278100, Sevir.1G279800, Sevir.1G282000, Sevir.1G282200, Sevir.1G282500, Sevir.1G282900, Sevir.1G284100, Sevir.1G285000, Sevir.1G286600, Sevir.1G287700, Sevir.1G289800, Sevir.1G290200, Sevir.1G291200, Sevir.1G292100, Sevir.1G292300, Sevir.1G292700, Sevir.1G293600, Sevir.1G294100, Sevir.1G294400, Sevir.1G294600,
Sevir.1G294900, Sevir.1G296000, Sevir.1G296600, Sevir.1G297100, Sevir.1G297900, Sevir.1G298000, Sevir.1G298300, Sevir.1G298500, Sevir.1G299500, Sevir.1G300100, Sevir.1G301300, Sevir.1G303300, Sevir.1G304100, Sevir.1G304200, Sevir.1G304400, Sevir.1G306200, Sevir.1G306600, Sevir.1G307900, Sevir.1G308500, Sevir.1G308600, Sevir.1G308800, Sevir.1G309800, Sevir.1G311500, Sevir.1G311600, Sevir.1G313700,
Sevir.1G314200, Sevir.1G317600, Sevir.1G318400, Sevir.1G318900, Sevir.1G319300, Sevir.1G319800, Sevir.1G323400, Sevir.1G324100, Sevir.1G324900, Sevir.1G326100, Sevir.1G326300, Sevir.1G326600, Sevir.1G327500, Sevir.1G327600, Sevir.1G328000, Sevir.1G328300, Sevir.1G328500, Sevir.1G328700, Sevir.1G330400, Sevir.1G331300, Sevir.1G331800, Sevir.1G336000, Sevir.1G336100, Sevir.1G339400, Sevir.1G341400,
Sevir.1G342200, Sevir.1G343000, Sevir.1G343700, Sevir.1G344900, Sevir.1G346600, Sevir.1G346700, Sevir.1G348900, Sevir.1G350200, Sevir.1G350600, Sevir.1G350700, Sevir.1G351300, Sevir.1G352100, Sevir.1G352500, Sevir.1G352800, Sevir.1G353200, Sevir.1G357000, Sevir.1G359400, Sevir.1G360300, Sevir.1G362200, Sevir.1G362400, Sevir.1G364000, Sevir.1G365500, Sevir.1G365800, Sevir.1G366800, Sevir.1G367200,
Sevir.1G367600, Sevir.1G369900, Sevir.1G370000, Sevir.1G370100, Sevir.1G370200, Sevir.1G373200, Sevir.1G374300, Sevir.1G375300, Sevir.1G375500, Sevir.1G376700, Sevir.1G378500, Sevir.1G379200, Sevir.1G379300, Sevir.1G380100, Sevir.1G381100, Sevir.1G381300, Sevir.1G382900, Sevir.1G383100, Sevir.1G383300, Sevir.1G386000, Sevir.1G386100, Sevir.1G386900, Sevir.1G387000, Sevir.1G387200, Sevir.2G002400,
Sevir.2G004800, Sevir.2G005700, Sevir.2G005800, Sevir.2G005900, Sevir.2G006500, Sevir.2G006900, Sevir.2G008400, Sevir.2G009900, Sevir.2G010700, Sevir.2G011900, Sevir.2G012800, Sevir.2G012900, Sevir.2G013000, Sevir.2G013800, Sevir.2G013900, Sevir.2G014000, Sevir.2G014700, Sevir.2G014800, Sevir.2G014900, Sevir.2G015100, Sevir.2G015700, Sevir.2G016300, Sevir.2G016500, Sevir.2G017100, Sevir.2G017700,
Sevir.2G018800, Sevir.2G018900, Sevir.2G019000, Sevir.2G020200, Sevir.2G020300, Sevir.2G020400, Sevir.2G020500, Sevir.2G020700, Sevir.2G020800, Sevir.2G021100, Sevir.2G022400, Sevir.2G024300, Sevir.2G025500, Sevir.2G026000, Sevir.2G026200, Sevir.2G027000, Sevir.2G027100, Sevir.2G027500, Sevir.2G027600, Sevir.2G028400, Sevir.2G029300, Sevir.2G030100, Sevir.2G032300, Sevir.2G032800, Sevir.2G035900,
Sevir.2G036000, Sevir.2G036600, Sevir.2G037500, Sevir.2G037900, Sevir.2G038700, Sevir.2G039400, Sevir.2G039900, Sevir.2G040500, Sevir.2G040600, Sevir.2G041700, Sevir.2G042000, Sevir.2G042100, Sevir.2G042400, Sevir.2G042500, Sevir.2G044200, Sevir.2G044500, Sevir.2G044700, Sevir.2G046100, Sevir.2G047200, Sevir.2G047300, Sevir.2G048100, Sevir.2G048200, Sevir.2G048600, Sevir.2G049000, Sevir.2G049600,
Sevir.2G049900, Sevir.2G051600, Sevir.2G051700, Sevir.2G051800, Sevir.2G052900, Sevir.2G053600, Sevir.2G053900, Sevir.2G054100, Sevir.2G055900, Sevir.2G056700, Sevir.2G057500, Sevir.2G057800, Sevir.2G057900, Sevir.2G058300, Sevir.2G058700, Sevir.2G058800, Sevir.2G059600, Sevir.2G060900, Sevir.2G061400, Sevir.2G061700, Sevir.2G065200, Sevir.2G065500, Sevir.2G066000, Sevir.2G066800, Sevir.2G067200,
Sevir.2G067600, Sevir.2G068500, Sevir.2G068600, Sevir.2G069200, Sevir.2G069400, Sevir.2G070000, Sevir.2G071800, Sevir.2G072200, Sevir.2G072500, Sevir.2G072800, Sevir.2G073100, Sevir.2G073200, Sevir.2G073500, Sevir.2G074700, Sevir.2G075400, Sevir.2G075500, Sevir.2G075800, Sevir.2G076300, Sevir.2G076800, Sevir.2G076900, Sevir.2G077000, Sevir.2G077100, Sevir.2G077200, Sevir.2G077300, Sevir.2G080800,
Sevir.2G081800, Sevir.2G082900, Sevir.2G084800, Sevir.2G085700, Sevir.2G086500, Sevir.2G087700, Sevir.2G088400, Sevir.2G088500, Sevir.2G088700, Sevir.2G089100, Sevir.2G090000, Sevir.2G090200, Sevir.2G090700, Sevir.2G092700, Sevir.2G093900, Sevir.2G095300, Sevir.2G095700, Sevir.2G096300, Sevir.2G096600, Sevir.2G097100, Sevir.2G097200, Sevir.2G099400, Sevir.2G099600, Sevir.2G099700, Sevir.2G100600,
Sevir.2G101300, Sevir.2G101700, Sevir.2G102900, Sevir.2G103300, Sevir.2G103400, Sevir.2G104800, Sevir.2G105700, Sevir.2G107900, Sevir.2G108200, Sevir.2G109400, Sevir.2G110300, Sevir.2G110500, Sevir.2G110600, Sevir.2G111000, Sevir.2G111200, Sevir.2G111500, Sevir.2G111700, Sevir.2G113300, Sevir.2G117400, Sevir.2G117800, Sevir.2G118800, Sevir.2G119000, Sevir.2G119800, Sevir.2G121200, Sevir.2G121900,
Sevir.2G122600, Sevir.2G122700, Sevir.2G125400, Sevir.2G127400, Sevir.2G128100, Sevir.2G128800, Sevir.2G132400, Sevir.2G133500, Sevir.2G134700, Sevir.2G135100, Sevir.2G136500, Sevir.2G137000, Sevir.2G137300, Sevir.2G137400, Sevir.2G137600, Sevir.2G137800, Sevir.2G138600, Sevir.2G140300, Sevir.2G142400, Sevir.2G143400, Sevir.2G144300, Sevir.2G145100, Sevir.2G145700, Sevir.2G148100, Sevir.2G148900,
Sevir.2G149400, Sevir.2G149800, Sevir.2G151100, Sevir.2G155900, Sevir.2G156300, Sevir.2G157600, Sevir.2G158700, Sevir.2G159600, Sevir.2G161200, Sevir.2G161500, Sevir.2G161600, Sevir.2G161800, Sevir.2G162200, Sevir.2G162300, Sevir.2G162900, Sevir.2G164500, Sevir.2G164700, Sevir.2G164800, Sevir.2G166100, Sevir.2G166400, Sevir.2G167500, Sevir.2G168200, Sevir.2G168300, Sevir.2G169000, Sevir.2G169500,
Sevir.2G170300, Sevir.2G170800, Sevir.2G172000, Sevir.2G172100, Sevir.2G174000, Sevir.2G174900, Sevir.2G175700, Sevir.2G177000, Sevir.2G177500, Sevir.2G178800, Sevir.2G179000, Sevir.2G179100, Sevir.2G179300, Sevir.2G181000, Sevir.2G181400, Sevir.2G182200, Sevir.2G183800, Sevir.2G184800, Sevir.2G186500, Sevir.2G187300, Sevir.2G187700, Sevir.2G187800, Sevir.2G187900, Sevir.2G188200, Sevir.2G188700,
Sevir.2G189200, Sevir.2G190700, Sevir.2G191400, Sevir.2G192800, Sevir.2G193100, Sevir.2G194000, Sevir.2G196400, Sevir.2G197300, Sevir.2G198700, Sevir.2G199100, Sevir.2G200400, Sevir.2G201100, Sevir.2G201700, Sevir.2G201800, Sevir.2G203800, Sevir.2G205000, Sevir.2G205800, Sevir.2G206100, Sevir.2G206600, Sevir.2G206800, Sevir.2G207600, Sevir.2G208000, Sevir.2G208800, Sevir.2G209100, Sevir.2G209600,
Sevir.2G211000, Sevir.2G211100, Sevir.2G211700, Sevir.2G211800, Sevir.2G211900, Sevir.2G213200, Sevir.2G215700, Sevir.2G215900, Sevir.2G216600, Sevir.2G217400, Sevir.2G217500, Sevir.2G218900, Sevir.2G219500, Sevir.2G222900, Sevir.2G224400, Sevir.2G225000, Sevir.2G225700, Sevir.2G227100, Sevir.2G227900, Sevir.2G228800, Sevir.2G230000, Sevir.2G230400, Sevir.2G230900, Sevir.2G231200, Sevir.2G232000,
Sevir.2G234200, Sevir.2G237900, Sevir.2G238800, Sevir.2G239100, Sevir.2G241700, Sevir.2G242000, Sevir.2G243000, Sevir.2G244700, Sevir.2G245000, Sevir.2G247400, Sevir.2G247500, Sevir.2G249700, Sevir.2G249900, Sevir.2G251800, Sevir.2G253300, Sevir.2G254500, Sevir.2G254900, Sevir.2G255200, Sevir.2G256400, Sevir.2G256700, Sevir.2G256800, Sevir.2G259400, Sevir.2G259800, Sevir.2G260100, Sevir.2G260400,
Sevir.2G262200, Sevir.2G263900, Sevir.2G264700, Sevir.2G265000, Sevir.2G266700, Sevir.2G269200, Sevir.2G269400, Sevir.2G271100, Sevir.2G271900, Sevir.2G272100, Sevir.2G272200, Sevir.2G272300, Sevir.2G274100, Sevir.2G274200, Sevir.2G275000, Sevir.2G275200, Sevir.2G276100, Sevir.2G276600, Sevir.2G278400, Sevir.2G280200, Sevir.2G280400, Sevir.2G282400, Sevir.2G283000, Sevir.2G283400, Sevir.2G284200,
Sevir.2G284700, Sevir.2G285700, Sevir.2G285900, Sevir.2G286000, Sevir.2G286900, Sevir.2G287900, Sevir.2G288000, Sevir.2G288700, Sevir.2G289100, Sevir.2G289700, Sevir.2G291800, Sevir.2G292300, Sevir.2G293400, Sevir.2G294200, Sevir.2G294300, Sevir.2G294900, Sevir.2G296100, Sevir.2G299200, Sevir.2G299400, Sevir.2G301700, Sevir.2G301900, Sevir.2G302900, Sevir.2G304200, Sevir.2G306600, Sevir.2G308100,
Sevir.2G308900, Sevir.2G309900, Sevir.2G310300, Sevir.2G310500, Sevir.2G310700, Sevir.2G310800, Sevir.2G311100, Sevir.2G311300, Sevir.2G311500, Sevir.2G313500, Sevir.2G313800, Sevir.2G317100, Sevir.2G317500, Sevir.2G317600, Sevir.2G320100, Sevir.2G321600, Sevir.2G321900, Sevir.2G323000, Sevir.2G323500, Sevir.2G323700, Sevir.2G323800, Sevir.2G324900, Sevir.2G325400, Sevir.2G325800, Sevir.2G326400,
Sevir.2G326900, Sevir.2G327700, Sevir.2G328400, Sevir.2G328800, Sevir.2G329100, Sevir.2G329600, Sevir.2G332600, Sevir.2G332700, Sevir.2G332900, Sevir.2G334500, Sevir.2G335300, Sevir.2G336200, Sevir.2G336500, Sevir.2G337400, Sevir.2G337700, Sevir.2G337900, Sevir.2G338000, Sevir.2G338100, Sevir.2G338300, Sevir.2G339700, Sevir.2G341000, Sevir.2G341800, Sevir.2G341900, Sevir.2G343600, Sevir.2G343700,
Sevir.2G343800, Sevir.2G343900, Sevir.2G346000, Sevir.2G347800, Sevir.2G347900, Sevir.2G348600, Sevir.2G351500, Sevir.2G352300, Sevir.2G352400, Sevir.2G352600, Sevir.2G354200, Sevir.2G354300, Sevir.2G354600, Sevir.2G354900, Sevir.2G355400, Sevir.2G355600, Sevir.2G356700, Sevir.2G357600, Sevir.2G357700, Sevir.2G359700, Sevir.2G359800, Sevir.2G360100, Sevir.2G361200, Sevir.2G361300, Sevir.2G362800,
Sevir.2G363400, Sevir.2G363700, Sevir.2G366500, Sevir.2G367000, Sevir.2G367500, Sevir.2G368200, Sevir.2G368400, Sevir.2G369200, Sevir.2G369700, Sevir.2G370700, Sevir.2G371500, Sevir.2G372600, Sevir.2G374500, Sevir.2G374800, Sevir.2G375300, Sevir.2G375700, Sevir.2G376900, Sevir.2G380200, Sevir.2G380800, Sevir.2G380900, Sevir.2G382600, Sevir.2G384600, Sevir.2G385300, Sevir.2G386800, Sevir.2G387200,
Sevir.2G388300, Sevir.2G388800, Sevir.2G389800, Sevir.2G391800, Sevir.2G396000, Sevir.2G397000, Sevir.2G400100, Sevir.2G400300, Sevir.2G401200, Sevir.2G401700, Sevir.2G402500, Sevir.2G402600, Sevir.2G403200, Sevir.2G404300, Sevir.2G404600, Sevir.2G404700, Sevir.2G404800, Sevir.2G407100, Sevir.2G407300, Sevir.2G408100, Sevir.2G408600, Sevir.2G409000, Sevir.2G409300, Sevir.2G409400, Sevir.2G409500,
Sevir.2G410600, Sevir.2G411600, Sevir.2G411900, Sevir.2G412000, Sevir.2G412500, Sevir.2G415000, Sevir.2G416400, Sevir.2G416900, Sevir.2G419100, Sevir.2G420000, Sevir.2G420200, Sevir.2G420300, Sevir.2G420900, Sevir.2G421000, Sevir.2G421700, Sevir.2G423000, Sevir.2G423500, Sevir.2G423900, Sevir.2G424500, Sevir.2G424900, Sevir.2G425400, Sevir.2G426900, Sevir.2G427300, Sevir.2G427700, Sevir.2G428200,
Sevir.2G429100, Sevir.2G430500, Sevir.2G430800, Sevir.2G430900, Sevir.2G431000, Sevir.2G432400, Sevir.2G432500, Sevir.2G434200, Sevir.2G435200, Sevir.2G435500, Sevir.2G435600, Sevir.2G435900, Sevir.2G438000, Sevir.2G438600, Sevir.2G438900, Sevir.2G440000, Sevir.2G440200, Sevir.2G440600, Sevir.2G441800, Sevir.2G444600, Sevir.2G445500, Sevir.2G446900, Sevir.2G447500, Sevir.2G448100, Sevir.2G448600,
Sevir.2G449000, Sevir.2G449700, Sevir.2G449800, Sevir.2G450300, Sevir.2G450500, Sevir.2G452200, Sevir.2G453000, Sevir.2G453900, Sevir.2G455700, Sevir.2G455800, Sevir.2G456400, Sevir.2G456700, Sevir.3G000600, Sevir.3G001300, Sevir.3G001400, Sevir.3G002100, Sevir.3G002700, Sevir.3G003500, Sevir.3G004700, Sevir.3G005900, Sevir.3G006900, Sevir.3G007500, Sevir.3G007700, Sevir.3G008000, Sevir.3G008100,
Sevir.3G008800, Sevir.3G009800, Sevir.3G010600, Sevir.3G012700, Sevir.3G014500, Sevir.3G015100, Sevir.3G019100, Sevir.3G020500, Sevir.3G021100, Sevir.3G022100, Sevir.3G022400, Sevir.3G023700, Sevir.3G024400, Sevir.3G024500, Sevir.3G024900, Sevir.3G025500, Sevir.3G026700, Sevir.3G027100, Sevir.3G027200, Sevir.3G027400, Sevir.3G027700, Sevir.3G028500, Sevir.3G030500, Sevir.3G030900, Sevir.3G031200,
Sevir.3G031400, Sevir.3G032100, Sevir.3G033100, Sevir.3G034300, Sevir.3G034400, Sevir.3G035700, Sevir.3G036100, Sevir.3G036900, Sevir.3G037700, Sevir.3G037800, Sevir.3G040000, Sevir.3G040900, Sevir.3G041200, Sevir.3G041900, Sevir.3G042300, Sevir.3G042900, Sevir.3G043000, Sevir.3G043300, Sevir.3G043400, Sevir.3G043700, Sevir.3G044300, Sevir.3G044700, Sevir.3G045200, Sevir.3G045300, Sevir.3G046700,
Sevir.3G049300, Sevir.3G050700, Sevir.3G051200, Sevir.3G054200, Sevir.3G055400, Sevir.3G055500, Sevir.3G056300, Sevir.3G057100, Sevir.3G057600, Sevir.3G058800, Sevir.3G059200, Sevir.3G060700, Sevir.3G060900, Sevir.3G062900, Sevir.3G067500, Sevir.3G070900, Sevir.3G071600, Sevir.3G073000, Sevir.3G073100, Sevir.3G073200, Sevir.3G073300, Sevir.3G073700, Sevir.3G073900, Sevir.3G075000, Sevir.3G076200,
Sevir.3G078500, Sevir.3G079000, Sevir.3G079600, Sevir.3G080000, Sevir.3G081900, Sevir.3G082400, Sevir.3G083400, Sevir.3G084100, Sevir.3G084400, Sevir.3G085100, Sevir.3G085900, Sevir.3G087400, Sevir.3G087700, Sevir.3G088200, Sevir.3G088300, Sevir.3G088700, Sevir.3G088800, Sevir.3G089100, Sevir.3G089600, Sevir.3G090300, Sevir.3G091700, Sevir.3G092800, Sevir.3G094500, Sevir.3G095500, Sevir.3G095900,
Sevir.3G096200, Sevir.3G097600, Sevir.3G098200, Sevir.3G100700, Sevir.3G101600, Sevir.3G103100, Sevir.3G103800, Sevir.3G104100, Sevir.3G104700, Sevir.3G106100, Sevir.3G106800, Sevir.3G106900, Sevir.3G109600, Sevir.3G110100, Sevir.3G110700, Sevir.3G111900, Sevir.3G112300, Sevir.3G112700, Sevir.3G112800, Sevir.3G114100, Sevir.3G114600, Sevir.3G115400, Sevir.3G115500, Sevir.3G116600, Sevir.3G117300,
Sevir.3G118000, Sevir.3G118100, Sevir.3G120300, Sevir.3G121800, Sevir.3G121900, Sevir.3G122500, Sevir.3G124100, Sevir.3G125300, Sevir.3G126200, Sevir.3G126300, Sevir.3G126400, Sevir.3G126500, Sevir.3G127100, Sevir.3G127600, Sevir.3G128100, Sevir.3G129500, Sevir.3G129600, Sevir.3G130000, Sevir.3G130100, Sevir.3G130500, Sevir.3G130700, Sevir.3G131000, Sevir.3G131100, Sevir.3G132000, Sevir.3G133300,
Sevir.3G134500, Sevir.3G137000, Sevir.3G137300, Sevir.3G138300, Sevir.3G139100, Sevir.3G139300, Sevir.3G141200, Sevir.3G141300, Sevir.3G142400, Sevir.3G143200, Sevir.3G144000, Sevir.3G144100, Sevir.3G144300, Sevir.3G144700, Sevir.3G147400, Sevir.3G148600, Sevir.3G150000, Sevir.3G150200, Sevir.3G151000, Sevir.3G152400, Sevir.3G153000, Sevir.3G153700, Sevir.3G154700, Sevir.3G155400, Sevir.3G156800,
Sevir.3G157100, Sevir.3G158500, Sevir.3G158900, Sevir.3G160000, Sevir.3G160300, Sevir.3G160900, Sevir.3G161000, Sevir.3G162400, Sevir.3G163000, Sevir.3G163100, Sevir.3G163600, Sevir.3G164100, Sevir.3G164800, Sevir.3G166200, Sevir.3G168300, Sevir.3G169300, Sevir.3G170100, Sevir.3G170800, Sevir.3G173200, Sevir.3G173900, Sevir.3G174900, Sevir.3G176200, Sevir.3G176300, Sevir.3G176500, Sevir.3G176600,
Sevir.3G177000, Sevir.3G177100, Sevir.3G177500, Sevir.3G178400, Sevir.3G178500, Sevir.3G182600, Sevir.3G184800, Sevir.3G185300, Sevir.3G186500, Sevir.3G187000, Sevir.3G187100, Sevir.3G187200, Sevir.3G189800, Sevir.3G190100, Sevir.3G190700, Sevir.3G190800, Sevir.3G191700, Sevir.3G191800, Sevir.3G192300, Sevir.3G192500, Sevir.3G192700, Sevir.3G193000, Sevir.3G194900, Sevir.3G196000, Sevir.3G196600,
Sevir.3G197600, Sevir.3G197800, Sevir.3G198100, Sevir.3G198200, Sevir.3G199900, Sevir.3G200700, Sevir.3G201300, Sevir.3G202500, Sevir.3G202600, Sevir.3G204700, Sevir.3G205500, Sevir.3G205600, Sevir.3G205700, Sevir.3G206200, Sevir.3G206700, Sevir.3G206800, Sevir.3G207200, Sevir.3G209100, Sevir.3G210800, Sevir.3G211000, Sevir.3G212700, Sevir.3G214200, Sevir.3G214500, Sevir.3G215500, Sevir.3G216000,
Sevir.3G216200, Sevir.3G218000, Sevir.3G219100, Sevir.3G219900, Sevir.3G221500, Sevir.3G221900, Sevir.3G224300, Sevir.3G224800, Sevir.3G226400, Sevir.3G227200, Sevir.3G228900, Sevir.3G229400, Sevir.3G231500, Sevir.3G232800, Sevir.3G233700, Sevir.3G234500, Sevir.3G237600, Sevir.3G237800, Sevir.3G244300, Sevir.3G245200, Sevir.3G246400, Sevir.3G246800, Sevir.3G247900, Sevir.3G249700, Sevir.3G251200,
Sevir.3G254200, Sevir.3G254500, Sevir.3G254600, Sevir.3G254700, Sevir.3G255700, Sevir.3G255900, Sevir.3G256800, Sevir.3G258000, Sevir.3G258400, Sevir.3G259800, Sevir.3G263200, Sevir.3G264100, Sevir.3G267700, Sevir.3G268500, Sevir.3G270300, Sevir.3G270400, Sevir.3G270800, Sevir.3G271200, Sevir.3G271300, Sevir.3G272500, Sevir.3G273100, Sevir.3G273700, Sevir.3G275300, Sevir.3G275800, Sevir.3G276800,
Sevir.3G277800, Sevir.3G278700, Sevir.3G279000, Sevir.3G280300, Sevir.3G280500, Sevir.3G281300, Sevir.3G284800, Sevir.3G284900, Sevir.3G285600, Sevir.3G286100, Sevir.3G286200, Sevir.3G286600, Sevir.3G287400, Sevir.3G287700, Sevir.3G288000, Sevir.3G289200, Sevir.3G289800, Sevir.3G290100, Sevir.3G292900, Sevir.3G293200, Sevir.3G293400, Sevir.3G295900, Sevir.3G296700, Sevir.3G299900, Sevir.3G301200,
Sevir.3G306400, Sevir.3G307700, Sevir.3G307800, Sevir.3G311200, Sevir.3G311500, Sevir.3G313800, Sevir.3G314000, Sevir.3G314400, Sevir.3G317600, Sevir.3G317900, Sevir.3G318200, Sevir.3G318300, Sevir.3G319100, Sevir.3G319200, Sevir.3G322600, Sevir.3G322700, Sevir.3G322800, Sevir.3G325000, Sevir.3G325500, Sevir.3G326400, Sevir.3G326900, Sevir.3G328200, Sevir.3G328900, Sevir.3G329200, Sevir.3G329800
